Organism: Limimaricola hongkongensis DSM 17492. Proteins placed by automatic annotation (unreviewed entries).

Sub-pathway: 5-phospho-alpha-D-ribose 1-diphosphate from D-ribose 5-phosphate (route I)
Step 1 of 1: ribose-phosphate diphosphokinase (EC 2.7.6.1). Genes: prs (Lokhon_01463, A0A017HDT7)
  D-ribose 5-phosphate + ATP = 5-phospho-alpha-D-ribose 1-diphosphate + AMP + H(+) [RHEA:15609]

Not placed at a step:
Member: phosphopentomutase (EC 5.4.2.7). Genes: deoB (Lokhon_01082, A0A017HER7)
  alpha-D-ribose 1-phosphate = D-ribose 5-phosphate [RHEA:18793]
  2-deoxy-alpha-D-ribose 1-phosphate = 2-deoxy-D-ribose 5-phosphate [RHEA:27658]

Pathway: 5-phospho-alpha-D-ribose 1-diphosphate biosynthesis (metabolic intermediate biosynthesis) in Limimaricola hongkongensis DSM 17492.
